Organism: Streptomyces shenzhenensis. Proteins placed by automatic annotation (unreviewed entries).

Sub-pathway: CDP-diacylglycerol from sn-glycerol 3-phosphate
Step 3 of 3: phosphatidate cytidylyltransferase (EC 2.7.7.41). Genes: CTZ28_19305 (A0A3M0ICD3)
  a 1,2-diacyl-sn-glycero-3-phosphate + CTP + H(+) = a CDP-1,2-diacyl-sn-glycerol + diphosphate [RHEA:16229]

Pathway: CDP-diacylglycerol biosynthesis (phospholipid metabolism) in Streptomyces shenzhenensis.
